Bipolaris sorokiniana CarveFungi after stoichiometry correction (JorgeAEP/JorgeEspejel_MasterThesis): genome-scale metabolic model of Bipolaris sorokiniana
File Bipolaris_sorokiniana_carvefungi_after_stoichiometry_correction.xml in the GitHub repository JorgeAEP/JorgeEspejel_MasterThesis.

The model has 2057 reactions, 1564 metabolites and 539 genes. Metabolites by compartment: cytosol 714, extracellular 282, mitochondrion 277, peroxisome 205, endoplasmic reticulum 68, lipid particle 14, nucleus 4.
The model file names no subsystems; reactions are grouped by the subsystem or pathway that their identifiers have in BiGG, VMH, KEGG or MetaCyc, so a group may be only a fragment of its pathway.

Subsystems (reactions, genes):
- Transport: 457, 6
- Reactions with no subsystem: 430, 128
- Exchange and demand reactions: 283, 0
- Fatty acid elongation: 185, 6
- Purine metabolism: 62, 38
- Pyrimidine metabolism: 50, 19
- Glycerophospholipid metabolism: 25, 23
- Glycine, serine and threonine metabolism: 24, 24
- Cysteine and methionine metabolism: 23, 17
- Fatty acid biosynthesis: 22, 3
- Aminoacyl-tRNA biosynthesis: 19, 19
- Glycolysis / Gluconeogenesis: 18, 19
- Steroid biosynthesis: 17, 15
- Phenylalanine, tyrosine and tryptophan biosynthesis: 17, 10
- Alanine, aspartate and glutamate metabolism: 16, 20
- Sphingolipid metabolism: 15, 10
- Fructose and mannose metabolism: 14, 13
- Pentose phosphate pathway: 14, 17
- Arginine and proline metabolism: 14, 12
- Tryptophan metabolism: 13, 11
- Nicotinate and nicotinamide metabolism: 13, 10
- fatty acid elongation -- saturated: 12, 2
- Glycerolipid metabolism: 12, 15
- Porphyrin and chlorophyll metabolism: 12, 10
- One carbon pool by folate: 12, 4
- Citrate cycle (TCA cycle): 11, 12
- Fatty Acid Degradation: 10, 9
- Carotenoid biosynthesis: 10, 4
- Folate biosynthesis: 10, 6
- Pentose and glucuronate interconversions: 10, 11
- Biotin metabolism: 9, 4
- Pyruvate metabolism: 9, 11
- Galactose metabolism: 9, 5
- Inositol phosphate metabolism: 9, 9
- Pantothenate and CoA biosynthesis: 8, 7
- Terpenoid backbone biosynthesis: 8, 6
- Ubiquinone and other terpenoid-quinone biosynthesis: 8, 6
- Amino sugar and nucleotide sugar metabolism: 8, 7
- Thiamine metabolism: 8, 4
- Riboflavin metabolism: 7, 6
- Lysine biosynthesis: 7, 6
- Phenylalanine metabolism: 7, 8
- Histidine metabolism: 7, 6
- oleate beta-oxidation (isomerase-dependent, yeast): 7, 2
- Glutathione metabolism: 6, 6
- Valine, leucine and isoleucine biosynthesis: 6, 6
- beta-Alanine metabolism: 6, 7
- Starch and sucrose metabolism: 6, 4
- Nitrogen metabolism: 6, 3
- Vitamin B6 metabolism: 6, 5
- Glyoxylate and dicarboxylate metabolism: 5, 5
- Biosynthesis of unsaturated fatty acids: 5, 1
- Methane metabolism: 4, 4
- Sulfur metabolism: 4, 5
- Carbon fixation in photosynthetic organisms: 4, 5
- Phenylpropanoid biosynthesis: 4, 1
- Retinol metabolism: 3, 0
- Cyanoamino acid metabolism: 3, 2
- superpathway of ergosterol biosynthesis I: 2, 2
- Butanoate metabolism: 2, 2
- Linoleic acid metabolism: 2, 1
- Tyrosine metabolism: 2, 2
- ubiquinol-6 bypass biosynthesis (eukaryotic): 2, 0
- Taurine and hypotaurine metabolism: 2, 3
- (aminomethyl)phosphonate degradation: 2, 1
- C5-Branched dibasic acid metabolism: 2, 1
- Diterpenoid biosynthesis: 2, 1
- Valine, leucine and isoleucine degradation: 2, 2
- ethylene glycol biosynthesis (engineered): 1, 4
- formaldehyde oxidation II (glutathione-dependent): 1, 1
- heterolactic fermentation: 1, 2
- superpathway of branched chain amino acid biosynthesis: 1, 1
- Ascorbate and aldarate metabolism: 1, 1
- Styrene degradation: 1, 0
- pyruvate fermentation to acetate and lactate I: 1, 1
- superpathway of cytosolic glycolysis (plants), pyruvate dehydrogenase and TCA cycle: 1, 1
- Synthesis and degradation of ketone bodies: 1, 1
- N-Glycan biosynthesis: 1, 1
- sedoheptulose bisphosphate bypass: 1, 1
- inositol diphosphates biosynthesis: 1, 1
- NAD/NADH phosphorylation and dephosphorylation: 1, 0
- tRNA splicing I: 1, 0
- superpathway of chorismate metabolism: 1, 1
- pyruvate fermentation to ethanol II: 1, 2
- pyruvate fermentation to acetoin III: 1, 2
- Streptomycin biosynthesis: 1, 1
- Caprolactam degradation: 1, 0
- L-tryptophan degradation XI (mammalian, via kynurenine): 1, 0
- Furfural degradation: 1, 0
- Dioxin degradation: 1, 1
- Aminobenzoate degradation: 1, 2
- Benzoate degradation: 1, 1
- guaiacol biosynthesis: 1, 1
- firefly bioluminescence: 1, 1
- beta-alanine biosynthesis II: 1, 1
- formaldehyde assimilation I (serine pathway): 1, 0

Biomass reaction Direct near-curated Bipolaris biomass for Script 67 tests: 0.00945886 coenzyme A(4-) [cytosol] + 0.0278122 AMP(2-) [cytosol] + 0.953163 L-glutamate [cytosol] + 1.43782 UDP-D-glucose(2-) [cytosol] + 0.0783253 glycine zwitterion [cytosol] + 1.40317 L-alanine zwitterion [cytosol] + 0.442829 UDP-N-acetyl-alpha-D-glucosamine(2-) [cytosol] + 0.0353165 L-lysinium [cytosol] + 0.0916085 L-aspartate [cytosol] + 0.0212935 CMP(2-) [cytosol] + 0.0239344 L-argininium [cytosol] + 0.16024 L-glutamine zwitterion [cytosol] + 0.0643945 L-serine zwitterion [cytosol] + 0.0170697 thiamine(+) diphosphate(3-) [cytosol] + 0.00133562 L-methionine zwitterion [cytosol] + 0.000470502 L-tryptophan zwitterion [cytosol] + 0.00218278 L-phenylalanine zwitterion [cytosol] + 0.00447445 L-tyrosine zwitterion [cytosol] + 0.016422 L-cysteine zwitterion [cytosol] + 0.0162989 (6S)-5,6,7,8-tetrahydrofolate [cytosol] + 0.0284193 UMP(2-) [cytosol] + 0.00980747 L-leucine zwitterion [cytosol] + 0.00383332 L-histidine zwitterion [cytosol] + 0.0310693 GMP(2-) [cytosol] + 0.0866064 L-proline zwitterion [cytosol] + 0.0209873 L-asparagine zwitterion [cytosol] + 0.0117116 1,2-diacyl-sn-glycero-3-phosphocholine [cytosol] + 0.0718871 L-valine zwitterion [cytosol] + 0.0415944 L-threonine zwitterion [cytosol] + 0.0149556 palmitate [cytosol] + 0.0192898 riboflavin(1-) [cytosol] + 0.0111599 phosphatidylethanolamine zwitterion [cytosol] + 0.00462107 dAMP(2-) [cytosol] + 0.00467253 dGMP(2-) [cytosol] + 0.00438163 dTMP(2-) [cytosol] + 0.0087751 L-isoleucine zwitterion [cytosol] + 0.0213982 triglyceride [cytosol] + 0.0186362 1,2-diacyl-sn-glycerol [cytosol] + 0.0216514 (9Z)-oleate [cytosol] + 0.00901271 alpha,alpha-trehalose [cytosol] + 0.00497975 1-phosphatidyl-1D-myo-inositol(1-) [cytosol] + 0.014518 (9Z,12Z)-linoleate [cytosol] + 0.00882845 ergosterol [cytosol] + 0.000176446 lanosterol [cytosol] + 0.0294408 1-acylglycerol [cytosol] + 0.00546353 3-sn-phosphatidyl-L-serine(1-) [cytosol] + 0.0064218 1-O-acyl-sn-glycero-3-phosphocholine(1+) [cytosol] + 0.0102237 1-acyl-sn-glycero-3-phosphoethanolamine [cytosol] + 0.00362569 cardiolipin(2-) [mitochondrion] + 0.000443861 tetradecanoate [cytosol] + 0.000728119 (9Z,12Z,15Z)-alpha-linolenate [cytosol] + 0.000215511 9xi-episterol [cytosol] =>